MapMan bin: Vesicle trafficking > ER export trafficking > protein cargo receptor activities > P24 GPI-anchor protein cargo receptor complex
Species: Cenchrus purpureus
Database: MapMan bin assignment (PLAZA 5.0)
Identifier: 22.1.2.1
Parent bin: Vesicle trafficking > ER export trafficking > protein cargo receptor activities
Child terms with annotated genes: Vesicle trafficking > ER export trafficking > protein cargo receptor activities > P24 GPI-anchor protein cargo receptor complex > component p24-beta (8); Vesicle trafficking > ER export trafficking > protein cargo receptor activities > P24 GPI-anchor protein cargo receptor complex > component p24-delta (19)

Vesicle trafficking > ER export trafficking > protein cargo receptor activities > P24 GPI-anchor protein cargo receptor complex > component p24-beta (8):
GWHGAORA007619, GWHGAORA012128, GWHGAORA019576, GWHGAORA019598, GWHGAORA037091, GWHGAORA048202, GWHGAORA050963, GWHGAORA059257

Vesicle trafficking > ER export trafficking > protein cargo receptor activities > P24 GPI-anchor protein cargo receptor complex > component p24-delta (19):
- GWHGAORA053150
- GWHGAORA036657
- GWHGAORA060868
- GWHGAORA049668
- GWHGAORA047826
- GWHGAORA056127
- GWHGAORA060932
- GWHGAORA055818
- GWHGAORA006207
- GWHGAORA006225
- GWHGAORA036639
- GWHGAORA016903
- GWHGAORA027388
- GWHGAORA001892
- GWHGAORA056134
- GWHGAORA016873
- GWHGAORA025411
- GWHGAORA007942
- GWHGAORA027699
